Organism: Oppiella nova. Proteins placed by automatic annotation (unreviewed entries).

Other members. Genes: ONB1V03_LOCUS4531 (A0A7R9LPI3), ONB1V03_LOCUS1563 (A0A7R9QBK7), ONB1V03_LOCUS1942 (A0A7R9QC90), ONB1V03_LOCUS17213 (A0A7R9QX94)

Pathway: protein sumoylation (protein modification) in Oppiella nova.
